A KEGG organism pathway
Organism: Pseudomonas mucidolens (Prokaryotes > Bacteria > other Gammaproteobacteria > Pseudomonas)
The steps and any description are KEGG's general ones. This genome's genes are matched to them by orthology.

Reaction sequence 1 (genes listed for only part of it)
1. Sulfur-carrier protein => Adenylyl-[sulfur-carrier protein]. Reaction R07459. No gene is listed for this step.
2. Adenylyl-[sulfur-carrier protein] => Thiocarboxy-[sulfur-carrier protein]. [Enzyme]-S-sulfanylcysteine + Adenylyl-[sulfur-carrier protein] + Reduced acceptor <=> AMP + Thiocarboxy-[sulfur-carrier protein] + [Enzyme]-cysteine + Acceptor (R07461, EC 2.8.1.4). Catalysed by tRNA uracil 4-sulfurtransferase: thiI (NCTC8068_00356).
3. New starting compound: Glycine => Iminoglycine. Glycine + Oxygen <=> Iminoglycine + Hydrogen peroxide (R07463, EC 1.4.3.19). Catalysed by glycine oxidase: thiO_2 (NCTC8068_04524).
4. 1-Deoxy-D-xylulose 5-phosphate + Iminoglycine + Thiocarboxy-[sulfur-carrier protein] => 2-[(2R,5Z)-2-Carboxy-4-methylthiazol-5(2H)-ylidene]ethyl phosphate. 1-Deoxy-D-xylulose 5-phosphate + Iminoglycine + Thiocarboxy-[sulfur-carrier protein] <=> 2-[(2R,5Z)-2-Carboxy-4-methylthiazol-5(2H)-ylidene]ethyl phosphate + Sulfur-carrier protein + 2 H2O (R10247, EC 2.8.1.10). Catalysed by thiazole synthase: thiG (NCTC8068_05071).
5. 2-[(2R,5Z)-2-Carboxy-4-methylthiazol-5(2H)-ylidene]ethyl phosphate => 2-(2-Carboxy-4-methylthiazol-5-yl)ethyl phosphate. Reaction R09977. No gene is listed for this step.
6. New starting compound: Aminoimidazole ribotide => 4-Amino-2-methyl-5-(phosphooxymethyl)pyrimidine. Aminoimidazole ribotide + S-Adenosyl-L-methionine <=> 4-Amino-2-methyl-5-(phosphooxymethyl)pyrimidine + 5'-Deoxyadenosine + L-Methionine + Formate + CO (R03472, EC 4.1.99.17). Catalysed by phosphomethylpyrimidine synthase: thiC (NCTC8068_00493).
7. 4-Amino-2-methyl-5-(phosphooxymethyl)pyrimidine => 4-Amino-5-hydroxymethyl-2-methylpyrimidine diphosphate. ATP + 4-Amino-2-methyl-5-(phosphooxymethyl)pyrimidine <=> ADP + 4-Amino-5-hydroxymethyl-2-methylpyrimidine diphosphate (R04509, EC 2.7.4.7). Catalysed by hydroxymethylpyrimidine/phosphomethylpyrimidine kinase: thiD (NCTC8068_04619).
8. 4-Amino-5-hydroxymethyl-2-methylpyrimidine diphosphate + 2-(2-Carboxy-4-methylthiazol-5-yl)ethyl phosphate => Thiamin monophosphate. 4-Amino-5-hydroxymethyl-2-methylpyrimidine diphosphate + 2-(2-Carboxy-4-methylthiazol-5-yl)ethyl phosphate <=> Thiamin monophosphate + Diphosphate + CO2 (R10712, EC 2.5.1.3). Catalysed by thiamine-phosphate pyrophosphorylase: thiE (NCTC8068_04620).
9. Thiamin monophosphate => Thiamin diphosphate. ATP + Thiamin monophosphate <=> ADP + Thiamin diphosphate (R00617, EC 2.7.4.16). Catalysed by thiamine-monophosphate kinase: thiL (NCTC8068_04722).

Reaction sequence 2 (genes listed for only part of it)
1. 5-(2-Hydroxyethyl)-4-methylthiazole => 4-Methyl-5-(2-phosphooxyethyl)thiazole. Reaction R04448. No gene is listed for this step.
2. New starting compound: 4-Amino-5-hydroxymethyl-2-methylpyrimidine => 4-Amino-2-methyl-5-(phosphooxymethyl)pyrimidine. ATP + 4-Amino-5-hydroxymethyl-2-methylpyrimidine <=> ADP + 4-Amino-2-methyl-5-(phosphooxymethyl)pyrimidine (R03471, EC 2.7.1.49). Catalysed by hydroxymethylpyrimidine/phosphomethylpyrimidine kinase: thiD.
3. 4-Amino-2-methyl-5-(phosphooxymethyl)pyrimidine => 4-Amino-5-hydroxymethyl-2-methylpyrimidine diphosphate. Reaction R04509 (thiD), as in step 7 of reaction sequence 1.
4. 4-Amino-5-hydroxymethyl-2-methylpyrimidine diphosphate + 4-Methyl-5-(2-phosphooxyethyl)thiazole => Thiamin monophosphate. 4-Amino-5-hydroxymethyl-2-methylpyrimidine diphosphate + 4-Methyl-5-(2-phosphooxyethyl)thiazole <=> Diphosphate + Thiamin monophosphate (R03223, EC 2.5.1.3). Catalysed by thiamine-phosphate pyrophosphorylase: thiE.

Further reactions
* Thiamin monophosphate => Thiamine. Thiamin monophosphate + H2O <=> Thiamine + Orthophosphate (R02135, EC 3.1.3.100). Catalysed by ribosome biogenesis GTPase / thiamine phosphate phosphatase: rsgA (NCTC8068_00511).
* Thiamin diphosphate => Thiamin monophosphate. Thiamin diphosphate + H2O <=> Thiamin monophosphate + Orthophosphate (R00615, EC 3.6.1.-). Catalysed by ribosome biogenesis GTPase / thiamine phosphate phosphatase: rsgA.
* Thiamin diphosphate => Thiamin triphosphate. Thiamin diphosphate + ADP <=> Thiamin triphosphate + AMP (R11319, EC 2.7.4.3). Catalysed by adenylate kinase: adk (NCTC8068_01153).
* D-Glyceraldehyde 3-phosphate + Pyruvate => 1-Deoxy-D-xylulose 5-phosphate. Pyruvate + D-Glyceraldehyde 3-phosphate <=> 1-Deoxy-D-xylulose 5-phosphate + CO2 (R05636, EC 2.2.1.7). Catalysed by 1-deoxy-D-xylulose-5-phosphate synthase: dxs_4 (NCTC8068_04716).
* [Enzyme]-cysteine + L-Cysteine => [Enzyme]-S-sulfanylcysteine. [Enzyme]-cysteine + L-Cysteine <=> [Enzyme]-S-sulfanylcysteine + L-Alanine (R07460, EC 2.8.1.7). Catalysed by cysteine desulfurase: iscS_1 (NCTC8068_01053), iscS_2 (NCTC8068_01904).

This pathway is Thiamine metabolism - Pseudomonas mucidolens.
KEGG pathway pmud00730
Class: Metabolism > Metabolism of cofactors and vitamins
